A KEGG organism pathway
Organism: Chelonus insularis (Eukaryotes > Animals > Insects > Hymenoptera)
Genes are placed on KEGG's reference pathway by orthology. The organism may not use every step.

[Interactions and regulation (reference wiring, genes placed by orthology)]
* Key: -> activation, -| inhibition, => induced expression, =| repressed expression, --- binding, -+- dissociation, ..> indirect effect, -/- lost interaction, ... state change.
* 118067746 [CSNK1E] ... 118067746 [CSNK1E]
* 118067746 [CSNK1E] ... 118067746 [CSNK1E]
* 118067746 [CSNK1E] -| Clk
* Clk => cwo; 118069578 [VRI]; Pdp1
* Pdp1 => Clk
* 118069578 [VRI] =| Clk

[Genes]
* 118067746: casein kinase I-like [K08960; EC 2.7.11.1]
* Lsm12a (118065430): protein LSM12 homolog A [K23643]
* Atx2 (118066269): ataxin-2 homolog [K23625]
* tyf (118068821): uncharacterized protein LOC118068821 isoform X1 [K23644]
* Clk (118064727): circadian locomoter output cycles protein kaput [K02223; EC 2.3.1.48]
* cwo (118064884): hairy/enhancer-of-split related with YRPW motif protein 1-like isoform X1 [K27237]
* 118069578: uncharacterized protein LOC118069578 isoform X1 [K12114]
* Pdp1 (118069491): thyrotroph embryonic factor isoform X1 [K09057]
* 118071814: glycogen synthase kinase-3 beta isoform X1 [K03083; EC 2.7.11.26]

Name of this pathway: Circadian rhythm - fly - Chelonus insularis
KEGG pathway cins04711
Class: Organismal Systems > Environmental adaptation

Circadian rhythm is an internal biological clock, which enables to sustain an approximately 24-hour rhythm in the absence of environmental cues. In the fruit fly Drosophila melanogaster, seven genes that contribute to the central clock function are known: period (per), timeless (tim), Clock (Clk), cycle (cyc), vrille (vri), double-time (dbt), and shaggy (sgg). The core of the circadian clock consists of molecular feedback loops where per and tim gene products (PER and TIM proteins) eventually turn off their own transcription. The CLK/CYC heterodimer activates transcription of per and tim genes, while the PER and TIM repressor proteins accumulate in the cytoplasm. After nuclear entry of PER and TIM, transcription is inhibited by direct binding of the PER/TIM heterodimer to the CLK/CYC heterodimer. This shutoff lasts until the PER and TIM proteins are degraded allowing a new round of transcription to occur.
